# Pseudomonas sp. 18-147

Carbohydrate-active enzymes of this genome, by CAZy family (locus or protein name [GenBank protein]).
Taxonomy ID: 3398818
Lineage: cellular organisms; Bacteria; Pseudomonadati; Pseudomonadota; Gammaproteobacteria; Pseudomonadales; Pseudomonadaceae; Pseudomonas; unclassified Pseudomonas
Glycoside Hydrolases (GH) in 25 proteins; GlycosylTransferases (GT) in 43 proteins; Polysaccharide Lyases (PL) in 3 proteins; Carbohydrate Esterases (CE) in 4 proteins; Auxiliary Activitys (AA) in 1 proteins; Carbohydrate-Binding Modules (CBM) in 10 proteins

GH1 (1): ACM0M4_27645 [XWT03889.1]
GH3 (2): ACM0M4_10930 (NagZ) [XWT06620.1]; ACM0M4_17820 (BglX) [XWT02027.1]
GH17+GT2 (1): ACM0M4_20710 (NdvB) [XWT02586.1]
GH18+CBM12 (1): ACM0M4_15030 [XWT07398.1]
GH19 (2): ACM0M4_03415 [XWT05185.1]; ACM0M4_06620 [XWT05790.1]
GH23 (4): ACM0M4_04180 [XWT05327.1]; ACM0M4_11645 [XWT06761.1]; ACM0M4_10855 (SlT) [XWT06605.1]; ACM0M4_07110 (MltF) [XWT05886.1]
GH23+CBM50+CBM50+CBM50 (1): ACM0M4_17360 [XWT01944.1]
GH39 (1): ACM0M4_15350 [XWT07460.1]
GH50 (1): ACM0M4_21350 [XWT02708.1]
GH73 (1): ACM0M4_21150 (FlgJ) [XWT02668.1]
GH102 (1): ACM0M4_20415 [XWT02528.1]
GH103 (4): ACM0M4_20670 [XWT02578.1]; ACM0M4_24965 (MltB) [XWT03385.1]; ACM0M4_05260 (MltB) [XWT05535.1]; ACM0M4_05300 [XWT05543.1]
GH166+CE21 (1): ACM0M4_10630 [XWT06561.1]
GH186 (1): ACM0M4_28405 [XWT04036.1]
GHnc (3): ACM0M4_31260 [XWT07692.1]; ACM0M4_15385 [XWT07467.1]; ACM0M4_23515 [XWT03113.1]
GT1 (1): ACM0M4_08480 [XWT06154.1]
GT2 (13): ACM0M4_21120 [XWT02662.1]; ACM0M4_27080 [XWT03781.1]; ACM0M4_23915 (MigA) [XWT03187.1]; ACM0M4_28400 (MdoH) [XWT04035.1]; ACM0M4_12730 [XWT06958.1]; ACM0M4_10165 [XWT06478.1]; ACM0M4_28015 (WapR) [XWT03960.1]; ACM0M4_12725 [XWT06957.1]; ACM0M4_08250 (Alg8) [XWT06109.1]; ACM0M4_20910 [XWT02620.1]; ACM0M4_15370 [XWT07464.1]; ACM0M4_08190 (ArnC) [XWT06097.1]; ACM0M4_21525 (WapB) [XWT07609.1]
GT4 (15): ACM0M4_24280 [XWT03254.1]; ACM0M4_30350 [XWT04409.1]; ACM0M4_30355 [XWT04410.1]; ACM0M4_28065 [XWT03970.1]; ACM0M4_10655 (PelF) [XWT06566.1]; ACM0M4_09850 [XWT06418.1]; ACM0M4_15345 [XWT07459.1]; ACM0M4_15340 [XWT07458.1]; ACM0M4_10190 [XWT06483.1]; ACM0M4_30390 [XWT04417.1]; ACM0M4_30345 (WbpZ) [XWT04408.1]; ACM0M4_22420 [XWT02903.1]; ACM0M4_30385 [XWT04416.1]; ACM0M4_15355 [XWT07461.1]; ACM0M4_28035 [XWT03964.1]
GT9 (2): ACM0M4_28070 (WaaC) [XWT03971.1]; ACM0M4_28075 (WaaF) [XWT03972.1]
GT19 (1): ACM0M4_07735 (LpxB) [XWT06009.1]
GT28 (1): ACM0M4_24800 (MurG) [XWT03355.1]
GT30 (1): ACM0M4_27955 (WaaA) [XWT03948.1]
GT51 (2): ACM0M4_02110 (MtgA) [XWT04933.1]; ACM0M4_26460 (MrcB) [XWT03663.1]
GT83 (2): ACM0M4_08175 (ArnT) [XWT06094.1]; ACM0M4_27075 [XWT03780.1]
GT104 (1): ACM0M4_11715 (EarP) [XWT06773.1]
GT119 (2): ACM0M4_05255 (RodA) [XWT07530.1]; ACM0M4_24805 (FtsW) [XWT03356.1]
GT121 (1): ACM0M4_28010 (WaaL) [XWT03959.1]
PL5 (1): ACM0M4_08220 (AlgL) [XWT06103.1]
PL7 (2): ACM0M4_17530 [XWT01972.1]; ACM0M4_20690 [XWT02582.1]
CE4 (1): ACM0M4_19360 (PuuE) [XWT02325.1]
CE9 (1): ACM0M4_07145 (NagA) [XWT05893.1]
CE11 (1): ACM0M4_24770 (LpxC) [XWT03349.1]
AA10+CBM73 (1): ACM0M4_22370 (CbpD) [XWT02893.1]
CBM50 (5): ACM0M4_27615 [XWT03883.1]; ACM0M4_07835 [XWT06028.1]; ACM0M4_28935 (LysM) [XWT04140.1]; ACM0M4_00235 [XWT04571.1]; ACM0M4_27745 (AmiB) [XWT03906.1]
CBMnc+CBM22 (1): ACM0M4_12080 (Mep72) [XWT06842.1]